L-arabinose degradation via L-ribulose in Labedella phragmitis

Class: Carbohydrate degradation. Proteins placed by automatic annotation (unreviewed entries).

Sub-pathway: D-xylulose 5-phosphate from L-arabinose (bacterial route)
Step 1 of 3: L-arabinose isomerase (EC 5.3.1.4). Genes: araA (ELQ90_10215, A0A3S4A4B3)
  beta-L-arabinopyranose = L-ribulose [RHEA:14821]
